A KEGG organism pathway
Organism: Canis lupus familiaris (dog) (Eukaryotes > Animals > Mammals > Carnivora)
Derived from the reference map by orthology, which does not show that the pathway is active here.

[Genes]
- POLR1A (475766): DNA-directed RNA polymerase I subunit RPA1 isoform X2 [K02999; EC 2.7.7.6]
- POLR1B (100856298): DNA-directed RNA polymerase I subunit RPA2 isoform X1 [K03002; EC 2.7.7.6]
- POLR1F (610923): DNA-directed RNA polymerase I subunit RPA43 [K03004]
- POLR1E (474767): DNA-directed RNA polymerase I subunit RPA49 [K03005]
- POLR2A (479483): DNA-directed RNA polymerase II subunit RPB1 [K03006; EC 2.7.7.6]
- POLR2L (111090847): DNA-directed RNA polymerases I, II, and III subunit RPABC5 [K03007]
- POLR2J (100686835): DNA-directed RNA polymerase II subunit RPB11-a isoform X1 [K03008]
- POLR2K (100688583): DNA-directed RNA polymerases I, II, and III subunit RPABC4 [K03009]
- 119870926: DNA-directed RNA polymerases I, II, and III subunit RPABC4-like [K03009]
- POLR2B (475152): DNA-directed RNA polymerase II subunit RPB2 [K03010; EC 2.7.7.6]
- POLR2C (478109): DNA-directed RNA polymerase II subunit RPB3 [K03011]
- POLR2D (483863): DNA-directed RNA polymerase II subunit RPB4 [K03012]
- POLR2E (611859): DNA-directed RNA polymerases I, II, and III subunit RPABC1 isoform X1 [K03013]
- POLR2F (474512): DNA-directed RNA polymerases I, II, and III subunit RPABC2 isoform X1 [K03014]
- POLR2G (476052): DNA-directed RNA polymerase II subunit RPB7 isoform X2 [K03015]
- POLR2H (478656): DNA-directed RNA polymerases I, II, and III subunit RPABC3 [K03016]
- POLR2I (476476): DNA-directed RNA polymerase II subunit RPB9 [K03017]
- POLR3A (479256): DNA-directed RNA polymerase III subunit RPC1 isoform X1 [K03018; EC 2.7.7.6]
- POLR3K (106558946): DNA-directed RNA polymerase III subunit RPC10 [K03019]
- 111092404: DNA-directed RNA polymerases I and III subunit RPAC2 [K03020]
- POLR3B (474531): DNA-directed RNA polymerase III subunit RPC2 isoform X2 [K03021; EC 2.7.7.6]
- POLR3H (607850): DNA-directed RNA polymerase III subunit RPC8 isoform X2 [K03022]
- POLR3C (483159): DNA-directed RNA polymerase III subunit RPC3 isoform X2 [K03023]
- POLR3GL (608346): DNA-directed RNA polymerase III subunit RPC7-like [K03024]
- POLR3G (609731): DNA-directed RNA polymerase III subunit RPC7 isoform X1 [K03024]
- POLR3F (477143): DNA-directed RNA polymerase III subunit RPC6 isoform X1 [K03025]
- POLR3D (100856457): DNA-directed RNA polymerase III subunit RPC4 [K03026]
- POLR1C (474912): DNA-directed RNA polymerases I and III subunit RPAC1 [K03027]
- POLR3E (608689): DNA-directed RNA polymerase III subunit RPC5 isoform X1 [K14721]
- POLR2M (478318): protein GRINL1A [K21987]
- CRCP (479705): DNA-directed RNA polymerase III subunit RPC9 isoform X1 [K25304]
- POLR1G (612284): DNA-directed RNA polymerase I subunit RPA34 [K25436]

Name of this pathway: RNA polymerase - Canis lupus familiaris (dog)
KEGG pathway cfa03020
Class: Genetic Information Processing > Transcription
